3-deoxy-D-manno-octulosonate biosynthesis in Achromobacter anxifer

Class: Carbohydrate biosynthesis. Proteins placed by automatic annotation (unreviewed entries).

Sub-pathway: 3-deoxy-D-manno-octulosonate from D-ribulose 5-phosphate
Step 2 of 3: 3-deoxy-8-phosphooctulonate synthase (EC 2.5.1.55). Genes: kdsA (LMG26858_00909, A0A6S7CK58)
  D-arabinose 5-phosphate + phosphoenolpyruvate + H2O = 3-deoxy-alpha-D-manno-2-octulosonate-8-phosphate + phosphate [RHEA:14053]
